long-chain fatty acid activation

Organism: Oryza rufipogon
Source: OrufipogonCyc enzyme list, placed on PMN pathways by enzyme name (computationally predicted pathway/genome database)

Identifier: PWY-5143
Synonyms: long-chain acyl-CoA synthetase pathway
Pathway class: Metabolite Activation; Fatty Acid and Lipid Biosynthesis
Evidence in the reference record: experimental

Summary (from the reference record of this pathway):
Acyl-CoA synthetases (ACS) are important in intracellular movements of fatty acids. Intracellular membranes are generally barriers of acyl-CoAs, thus fatty acid transport involves the generation of free fatty acids and subsequent activation to acyl-CoAs after crossing the membrane. Acyl-CoAs are substrates for the biosynthesis of seed storage lipids, membrane lipids, wax, cutin and suberin. In plant cells, ACS activity has been detected in plastids, oil bodies, peroxisomes, mitochondria, and the ER. The Arabidopsis genome has nine functional genes encoding acyl-CoA synthetase[PMID 12177484]. Genetic and biochemical evidence have sorted physiological roles for some of them. The plastidial LACS9 contributes to the activation of de novo synthesized fatty acids during their exporting from the chloroplast[PMID 12177483]. LACS6 and LACS7 are peroxisome-localized and are involved in fatty acids beta-oxidation (fatty acid β-oxidation II (peroxisome)) in the peroxisome[PMID 12366803]. LACS2 is required for cutin biosynthesis (cutin biosynthesis). LACS2 was shown to activate the cutin monomer 16-hydroxypalmitate[PMID 14973169]. The resulted 16-hydroxypalmitoyl-CoA is a substrate for the second hydroxylation to yield another cutin monomer 10,16-dihydroxypalmitate.

Reactions in order:
1. a long-chain fatty acid + coenzyme A + ATP => a long-chain fatty acyl-CoA + diphosphate + AMP (EC 6.2.1.3; RXN-7904)
   enzyme: Very long-chain acyl-CoA synthetase, encoded by ORUFI06G09660, ORUFI04G08300, ORUFI11G02840, ORUFI11G04270, ORUFI11G18070, ORUFI12G03070, ORUFI12G04770, ORUFI04G31790, ORUFI05G02380, ORUFI01G27990, ORUFI01G29620, ORUFI01G34990, ORUFI05G12320, ORUFI06G03880

Genes (14): ORUFI06G09660, ORUFI04G08300, ORUFI11G02840, ORUFI11G04270, ORUFI11G18070, ORUFI12G03070, ORUFI12G04770, ORUFI04G31790, ORUFI05G02380, ORUFI01G27990, ORUFI01G29620, ORUFI01G34990, ORUFI05G12320, ORUFI06G03880
